MapMan bin: Secondary metabolism > terpenoids > carotenoid biosynthesis > xanthophylls
Species: Zostera marina
Database: MapMan bin assignment (PLAZA 5.0)
Identifier: 9.1.6.2
Parent bin: Secondary metabolism > terpenoids > carotenoid biosynthesis
Child terms with annotated genes: Secondary metabolism > terpenoids > carotenoid biosynthesis > xanthophylls > carotenoid hydroxylase activities (5); Secondary metabolism > terpenoids > carotenoid biosynthesis > xanthophylls > violaxanthin de-epoxidase (VDE) (1); Secondary metabolism > terpenoids > carotenoid biosynthesis > xanthophylls > zeaxanthin epoxidase (ZEP) (1); Secondary metabolism > terpenoids > carotenoid biosynthesis > xanthophylls > neoxanthin synthase (ABA4) (2); Secondary metabolism > terpenoids > carotenoid biosynthesis > xanthophylls > neoxanthin biosynthesis cofactor (NXD1) (1)

Secondary metabolism > terpenoids > carotenoid biosynthesis > xanthophylls > carotenoid hydroxylase activities (5):
Zosma04g26480 Zosma01g12400 Zosma03g27420 Zosma03g22440 Zosma05g27730

Secondary metabolism > terpenoids > carotenoid biosynthesis > xanthophylls > violaxanthin de-epoxidase (VDE) (1):
- Zosma05g15220

Secondary metabolism > terpenoids > carotenoid biosynthesis > xanthophylls > zeaxanthin epoxidase (ZEP) (1):
Zosma03g34840

Secondary metabolism > terpenoids > carotenoid biosynthesis > xanthophylls > neoxanthin synthase (ABA4) (2):
Zosma04g19060 Zosma06g17860

Secondary metabolism > terpenoids > carotenoid biosynthesis > xanthophylls > neoxanthin biosynthesis cofactor (NXD1) (1):
Zosma04g17590
